A KEGG organism pathway
Organism: Parabacteroides johnsonii (Prokaryotes > Bacteria > Bacteroidota > Parabacteroides)
Derived from the reference map by orthology, which does not show that the pathway is active here.

## Genes
  mfd (LK449_07670): transcription-repair coupling factor [K03723; EC 5.6.2.4]
  uvrA (LK449_05580): excinuclease ABC subunit UvrA [K03701]
  uvrA (LK449_15370): excinuclease ABC subunit UvrA [K03701]
  uvrB (LK449_10575): excinuclease ABC subunit UvrB [K03702]
  uvrC (LK449_16445): excinuclease ABC subunit UvrC [K03703]
  LK449_02630: UvrD-helicase domain-containing protein [K03657; EC 5.6.2.4]
  LK449_07930: UvrD-helicase domain-containing protein [K03657; EC 5.6.2.4]
  polA (LK449_16470): DNA polymerase I [K02335; EC 2.7.7.7]
  ligA (LK449_06730): NAD-dependent DNA ligase LigA [K01972; EC 6.5.1.2]

This pathway is Nucleotide excision repair - Parabacteroides johnsonii.
KEGG pathway pjo03420
Class: Genetic Information Processing > Replication and repair

Nucleotide excision repair (NER) is a mechanism to recognize and repair bulky DNA damage caused by compounds, environmental carcinogens, and exposure to UV-light. In humans hereditary defects in the NER pathway are linked to at least three diseases: xeroderma pigmentosum (XP), Cockayne syndrome (CS), and trichothiodystrophy (TTD). The repair of damaged DNA involves at least 30 polypeptides within two different sub-pathways of NER known as transcription-coupled repair (TCR-NER) and global genome repair (GGR-NER). TCR refers to the expedited repair of lesions located in the actively transcribed strand of genes by RNA polymerase II (RNAP II). In GGR-NER the first step of damage recognition involves XPC-hHR23B complex together with XPE complex (in prokaryotes, uvrAB complex). The following steps of GGR-NER and TCR-NER are similar.
